Protein modification > cysteine disulfide formation
Carica papaya, MapMan bin assignment (PLAZA 5.0)

Identifier: 18.12
Parent bin: Protein modification
Child terms with annotated genes: Protein modification > cysteine disulfide formation > endoplasmic reticulum (9); Protein modification > cysteine disulfide formation > chloroplast (3); Protein modification > cysteine disulfide formation > mitochondrion (2); Protein modification > cysteine disulfide formation > apoplast (1)

Protein modification > cysteine disulfide formation > endoplasmic reticulum (9):
- Cpa.g.sc132.36
- Cpa.g.sc139.73
- Cpa.g.sc17.32
- Cpa.g.sc18.9
- Cpa.g.sc216.11
- Cpa.g.sc229.6
- Cpa.g.sc53.75
- Cpa.g.sc64.100
- Cpa.g.sc66.30

Protein modification > cysteine disulfide formation > chloroplast (3):
- Cpa.g.sc62.15
- Cpa.g.sc1059.4
- Cpa.g.sc6.326

Protein modification > cysteine disulfide formation > mitochondrion (2):
- Cpa.g.sc106.74
- Cpa.g.sc221.16

Protein modification > cysteine disulfide formation > apoplast (1):
- Cpa.g.sc65.109
